Organism: Trichechus manatus latirostris. Proteins placed by automatic annotation (unreviewed entries).

Sub-pathway: L-arginine from L-ornithine and carbamoyl phosphate
Step 2 of 3: argininosuccinate synthase (EC 6.3.4.5). Genes: ASS1 (A0A2Y9QT18)
  L-citrulline + L-aspartate + ATP = 2-(N(omega)-L-arginino)succinate + AMP + diphosphate + H(+) [RHEA:10932]
Step 3 of 3: argininosuccinate lyase (EC 4.3.2.1). Genes: ASL (A0A2Y9DTS0)
  2-(N(omega)-L-arginino)succinate = fumarate + L-arginine [RHEA:24020]

Pathway: L-arginine biosynthesis (amino-acid biosynthesis) in Trichechus manatus latirostris.
